Organism: Rattus norvegicus (translated from human by orthology)
Evidence: text mining, prediction, high-throughput screens or automatic expansion of pathway diagrams; not curated as such by hand

Text-mined or predicted regulation:
Transcription factors without a cited paper, each regulates transcription of [this gene product]: E2f4 [PAZAR, ReMap, DoRothEA confidence B]; Egr1, Ets1, Fos, Mitf [PAZAR, DoRothEA confidence D]; F7EW79, Tp53 [IntAct, DoRothEA confidence D]

Target: Pimreg
Identifier: F7EXP2